Organism: Chryseobacterium indologenes. Proteins placed by automatic annotation (unreviewed entries).

Sub-pathway: (S)-tetrahydrodipicolinate from L-aspartate
Step 1 of 4: homoserine dehydrogenase (EC 1.1.1.3). Genes: AOB46_15415 (A0A0N1KS95)
  L-homoserine + NAD(+) = L-aspartate 4-semialdehyde + NADH + H(+) [RHEA:15757]
  L-homoserine + NADP(+) = L-aspartate 4-semialdehyde + NADPH + H(+) [RHEA:15761]
Step 1 of 4: aspartate kinase (EC 2.7.2.4). Genes: AOB46_04140 (A0A0N0IX95)
  L-aspartate + ATP = 4-phospho-L-aspartate + ADP [RHEA:23776]
Step 2 of 4: aspartate-semialdehyde dehydrogenase (EC 1.2.1.11). Genes: asd (AOB46_08010, A0A0N1KS60)
  L-aspartate 4-semialdehyde + phosphate + NADP(+) = 4-phospho-L-aspartate + NADPH + H(+) [RHEA:24284]
Step 3 of 4: 4-hydroxy-tetrahydrodipicolinate synthase (EC 4.3.3.7). Genes: dapA (AOB46_16325, A0A0N0ZVD9)
  L-aspartate 4-semialdehyde + pyruvate = (2S,4S)-4-hydroxy-2,3,4,5-tetrahydrodipicolinate + H2O + H(+) [RHEA:34171]
Step 4 of 4: 4-hydroxy-tetrahydrodipicolinate reductase (EC 1.17.1.8). Genes: dapB (AOB46_20100, A0A0N1KRR8)
  (S)-2,3,4,5-tetrahydrodipicolinate + NADP(+) + H2O = (2S,4S)-4-hydroxy-2,3,4,5-tetrahydrodipicolinate + NADPH + H(+) [RHEA:35331]
  (S)-2,3,4,5-tetrahydrodipicolinate + NAD(+) + H2O = (2S,4S)-4-hydroxy-2,3,4,5-tetrahydrodipicolinate + NADH + H(+) [RHEA:35323]

Sub-pathway: DL-2,6-diaminopimelate from LL-2,6-diaminopimelate
Step 1 of 1: diaminopimelate epimerase (EC 5.1.1.7). Genes: dapF (AOB46_05735, A0A0N0ZVX3)
  (2S,6S)-2,6-diaminopimelate = meso-2,6-diaminopimelate [RHEA:15393]

Sub-pathway: L-lysine from DL-2,6-diaminopimelate
Step 1 of 1: diaminopimelate decarboxylase (EC 4.1.1.20). Genes: lysA (AOB46_10025, A0A0N1KSV7)
  meso-2,6-diaminopimelate + H(+) = L-lysine + CO2 [RHEA:15101]

Pathway: L-lysine biosynthesis via DAP pathway (amino-acid biosynthesis) in Chryseobacterium indologenes.
